A KEGG organism pathway
Organism: Apium graveolens (celery) (Eukaryotes > Plants > Eudicots > Parsley family)
The steps and any description are KEGG's general ones. This genome's genes are matched to them by orthology.
Only part of this genome's gene assignments is listed here.

Reaction sequence 1 (genes listed for only part of it)
1) Propanoyl-CoA <=> Propenoyl-CoA. Reaction R04432 or R12356.
2) Propenoyl-CoA <=> 3-Hydroxypropionyl-CoA. 3-Hydroxypropionyl-CoA <=> Propenoyl-CoA + H2O (R03045, EC 4.2.1.17). Catalysed by enoyl-CoA hydratase: 141678146.
3) 3-Hydroxypropionyl-CoA => 3-Hydroxypropanoate. 3-Hydroxypropanoate + CoA <=> 3-Hydroxypropionyl-CoA + H2O (R03158, EC 3.1.2.4). Catalysed by 3-hydroxyisobutyryl-CoA hydrolase: 141660241, 141660255, 141671361, 141690204, 141721077.
4) 3-Hydroxypropanoate <=> 3-Oxopropanoate. 3-Hydroxypropanoate + NAD+ <=> 3-Oxopropanoate + NADH + H+ (R01608, EC 1.1.1.59). Catalysed by 3-hydroxyisobutyrate/3-hydroxypropionate dehydrogenase: 141668604.
5) 3-Oxopropanoate => Acetyl-CoA. 3-Oxopropanoate + CoA + NAD+ <=> Acetyl-CoA + CO2 + NADH + H+ (R00705, EC 1.2.1.18, 1.2.1.27). Catalysed by malonate-semialdehyde dehydrogenase (acetylating) / methylmalonate-semialdehyde dehydrogenase: 141666320. Alternatively: 3-Oxopropanoate + CoA + NADP+ <=> Acetyl-CoA + CO2 + NADPH + H+ (R00706, EC 1.2.1.18). Catalysed by malonate-semialdehyde dehydrogenase (acetylating) / methylmalonate-semialdehyde dehydrogenase: 141666320.

Further reactions
  Thiamin diphosphate + 2-Oxobutanoate => 2-(alpha-Hydroxypropyl)thiamine diphosphate. 2-Oxobutanoate + Thiamin diphosphate <=> 2-(alpha-Hydroxypropyl)thiamine diphosphate + CO2 (R10996, EC 1.2.4.4). Catalysed by 2-oxoisovalerate dehydrogenase E1 component subunit beta: 141683563.
  2-(alpha-Hydroxypropyl)thiamine diphosphate + Enzyme N6-(lipoyl)lysine <=> Enzyme N6-(S-propyldihydrolipoyl)lysine + Thiamin diphosphate (R10997, EC 1.2.4.4). Catalysed by 2-oxoisovalerate dehydrogenase E1 component subunit beta: 141683563.
  Enzyme N6-(S-propyldihydrolipoyl)lysine => Enzyme N6-(dihydrolipoyl)lysine + Propanoyl-CoA. Propanoyl-CoA + Enzyme N6-(dihydrolipoyl)lysine <=> CoA + Enzyme N6-(S-propyldihydrolipoyl)lysine (R10998, EC 2.3.1.168). Catalysed by 2-oxoisovalerate dehydrogenase E2 component (dihydrolipoyl transacylase): 141678313.
  Acetyl-CoA => Malonyl-CoA. ATP + Acetyl-CoA + HCO3- <=> ADP + Orthophosphate + Malonyl-CoA (R00742, EC 6.4.1.2). Catalysed by acetyl-CoA carboxylase carboxyl transferase subunit beta: accD (39331371); acetyl-CoA carboxylase biotin carboxyl carrier protein: 141693128; acetyl-CoA carboxylase / biotin carboxylase 1: 141711678.
  Malonyl-CoA => Acetyl-CoA. Malonyl-CoA <=> Acetyl-CoA + CO2 (R00233, EC 4.1.1.9). Catalysed by malonyl-CoA decarboxylase: 141720335.
  (S)-Methylmalonate semialdehyde => Propanoyl-CoA. (S)-Methylmalonate semialdehyde + CoA + NAD+ <=> Propanoyl-CoA + CO2 + NADH + H+ (R00935, EC 1.2.1.27). Catalysed by malonate-semialdehyde dehydrogenase (acetylating) / methylmalonate-semialdehyde dehydrogenase: 141666320.
  Succinate <=> Succinyl-CoA. GTP + Succinate + CoA <=> GDP + Orthophosphate + Succinyl-CoA (R00432, EC 6.2.1.4). Catalysed by succinyl-CoA synthetase beta subunit: 141707642.
  2-Hydroxybutanoic acid <=> 2-Oxobutanoate. 2-Hydroxybutanoic acid + NAD+ <=> 2-Oxobutanoate + NADH + H+ (R01000, EC 1.1.1.27). Catalysed by L-lactate dehydrogenase: 141701529.

Name of this pathway: Propanoate metabolism - Apium graveolens (celery)
KEGG pathway agrv00640
Class: Metabolism > Carbohydrate metabolism
